IL9 signaling
Organism: Pan troglodytes. WikiPathways WP22.
This pathway was inferred from Homo sapiens pathway WP22.gpml (WP22_r142069) with a 100.0% conversion rate.
Classified as: interleukin-9 signaling pathway; Interleukin mediated signaling pathway

IL-9 is a multifunctional cytokine, belonging to a family of cytokines. IL-9 was initially reported as a T cell growth factor in mice. It is now known to target multiple cell types. It plays an important role in the expansion and recruitment of mast cells in response to intestinal nematode infection or during autoimmune encephalomyelitis. It is also known to act on various cell types known to be involved in asthma including T cells, B cells, mast cells, eosinophils, neutrophils, and epithelial cells. IL-9 can promote the expression of TGF-beta in lipopolysaccharide-induced monocytes and macrophages. IL-9 is also known to play important roles in conditions including airway inflammation, EAE and parasitic infections. Mitogen-activated protein kinase pathway is activated transiently by IL-9, which in turn leads to the growth stimulation of hematopoietic cell lines. IL-9 signals through the heterodimeric receptor composed of a specific chain (IL-9R) and a gamma chain (IL2RG), which is shared between IL-2, IL-4, IL-7, IL15 and IL-21. The IL-9R and IL-2RG associates with JAK1 and JAK3 respectively. Receptor engagement results in JAK1- JAK3 cross phosphorylation and activation of the JAK proteins which leads to the activation of Signal transducer and activator of transcription (STAT-1, STAT-3 and STAT-5) and Insulin receptor substrate 1 and 2 (IRS1 and IRS2)/PI3K cascades. IL-9 stimulation also results in the activation of MEK/ERK signaling cascade.

Please access this pathway at NetSlim database.

If you use this pathway, please cite following paper:
Kandasamy, K., Mohan, S. S., Raju, R., Keerthikumar, S., Kumar, G. S. S., Venugopal, A. K., Telikicherla, D., Navarro, J. D., Mathivanan, S., Pecquet, C., Gollapudi, S. K., Tattikota, S. G., Mohan, S., Padhukasahasram, H., Subbannayya, Y., Goel, R., Jacob, H. K. C., Zhong, J., Sekhar, R., Nanjappa, V., Balakrishnan, L., Subbaiah, R., Ramachandra, Y. L., Rahiman, B. A., Prasad, T. S. K., Lin, J., Houtman, J. C. D., Desiderio, S., Renauld, J., Constantinescu, S. N., Ohara, O., Hirano, T., Kubo, M., Singh, S., Khatri, P., Draghici, S., Bader, G. D., Sander, C., Leonard, W. J. and Pandey, A. (2010). NetPath: A public resource of curated signal transduction pathways.  Genome Biology . 11:R3.

Steps of the pathway:
- IL9R {P} -> JAK1
- JAK1 -> JAK1
- JAK1 -> CDK9
- CDK9 -> GRB2
- STAT1 {P} -> STAT1
- STAT1 -> STAT1 {P} (dashed line)
- STAT3 {P} -> STAT3 {P} (dashed line)
- IL2RG -> JAK3
- JAK3 -> JAK3
- MAP2K2 -> MAPK1 {P} (dashed line)
- STAT5B -> STAT5B {P} (dashed line)

Gene products (17): STAT1, STAT5B, MAPK3, GRB2, STAT3, PIK3R2, STAT5A, CDK9, MAPK1, IL9, JAK3, IL2RG, MAP2K2, PIK3R1, JAK1, IL9R, MAP2K1

Diagram labels: LEGEND; mRNA; Protein; Enzyme complex; Protein-protein interaction; Leads to through unknown mechanism; Positive regulation of gene expression; Negative regulation of gene expression; Auto catalysis; Acetylation; Deacetylation; Phosphorylation; Dephosphorylation; Sumoylation; Desumoylation; Ubiquitination; Deubiquitination; Methylation; Demethylation; Palmitoylation; Proteolytic cleavage; Inhibition; Transport; Induced catalysis; Translocation; Plasma membrane; Cytoplasm; Extracellular; Endosome; Endoplasmic reticulum; Golgi apparatus; Mitochondrion; Nucleus
References:
- Kandasamy K et al. (2010) NetPath: a public resource of curated signal transduction pathways. Genome Biol. PMID 20067622